MapMan bin: Protein homeostasis > ubiquitin-proteasome system > N-degron pathways > Ac/N-degron pathway > Doa10 E3 ubiquitin ligase complex > E3 ubiquitin ligase component Doa10
Species: Trochodendron aralioides
Database: MapMan bin assignment (PLAZA 5.0)
Identifier: 19.2.1.1.1.1
Parent bin: Protein homeostasis > ubiquitin-proteasome system > N-degron pathways > Ac/N-degron pathway > Doa10 E3 ubiquitin ligase complex

Genes assigned to this bin (4):
TAR063G0001 TAR381G0378 TAR381G0768 TAR628G0580
